Sulfur relay system - Thermobaculum terrenum
KEGG pathway ttr04122
Organism: Thermobaculum terrenum (Prokaryotes > Bacteria > Chloroflexota > Thermobaculum)
Projected from a reference pathway through KEGG orthologs, so not all of it need apply to this organism.
Class: Genetic Information Processing > Folding, sorting and degradation

Interactions and regulation (reference wiring, genes placed by orthology)
  Key: -> activation, -| inhibition, => induced expression, =| repressed expression, --- binding, -+- dissociation, ..> indirect effect, -/- lost interaction, ... state change.
  Tter_1343 [iscS]/Tter_1551 [iscS] -> Tter_0305 [TST]/Tter_1312 [TST]
  Tter_1343 [iscS]/Tter_1551 [iscS] -> Tter_1313 [moeB]
  Tter_0131 [MOCS2B] --- Tter_0132 [MOCS2A]

Genes
  Tter_1343: aminotransferase class V [K04487; EC 2.8.1.7]
  Tter_1551: aminotransferase class V [K04487; EC 2.8.1.7]
  Tter_0305: Rhodanese domain protein [K01011; EC 2.8.1.1, 2.8.1.2]
  Tter_1312: Rhodanese domain protein [K01011; EC 2.8.1.1, 2.8.1.2]
  Tter_1033: tRNA(5-methylaminomethyl-2-thiouridylate)-methyl transferase [K00566; EC 2.8.1.13]
  Tter_0132: thiamineS protein [K21232]
  Tter_0131: molybdopterin biosynthesis MoaE protein [K03635; EC 2.8.1.12]
  Tter_1202: molybdenum cofactor biosynthesis protein [K03639; EC 4.1.99.22]
  Tter_1313: UBA/THIF-type NAD/FAD binding protein [K21029; EC 2.7.7.80]
  Tter_1393: molybdenum cofactor biosynthesis protein [K03637; EC 4.6.1.17]
